Cysteine biosynthesis in Thalassospiraceae bacterium LMO-JJ14

Genome GCA_021555105.2 (Alphaproteobacteria); 7 of 8 orthologous groups present.

- CysN, Sulfate adenylyltransferase large subunit (COG2895; EC 2.7.7.4): L2D14_02700 (WNK00344.1, 621 aa)
- MET3, Sulfate adenylyltransferase small subunit (COG2046; EC 2.7.7.4): L2D14_13915 (WNJ98965.1, 422 aa)
- CysC, Adenylylsulfate kinase (COG0529; EC 2.7.1.25): L2D14_02700 (WNK00344.1, 621 aa)
- CysH, Phosphoadenylyl sulfate (PAPS) reductase (COG0175; EC 1.8.4.8): L2D14_02690 (WNK00343.1, 231 aa), L2D14_02695 (WNK01637.1, 297 aa), L2D14_13865 (WNJ98955.1, 207 aa)
- CysI, Sulfite reductase beta subunit (hemoprotein) (COG0155; EC 1.8.1.2): L2D14_13065 (WNJ98795.1, 556 aa)
- CysE, Serine acetyltransferase (COG1045; EC 2.3.1.30): L2D14_07355 (WNK01237.1, 256 aa)
- CysK, Cysteine synthase (COG0031; EC 2.5.1.47): L2D14_00880 (WNJ99994.1, 323 aa), L2D14_11250 (WNJ98447.1, 334 aa), L2D14_16915 (WNJ99537.1, 490 aa)
Not found in this genome: CysJ (COG0369)
